PpGpp biosynthesis in Paramicrobacterium humi

Class: Purine metabolism. Proteins placed by automatic annotation (unreviewed entries).

Sub-pathway: ppGpp from GTP
Step 1 of 2: GTP diphosphokinase (EC 2.7.6.5). Genes: SAMN04489806_2888 (A0A1H4QQN8)
  GTP + ATP = guanosine 3'-diphosphate 5'-triphosphate + AMP [RHEA:22088]
